Reactions with no subsystem in Devosia enhydra ATCC 23634
Subsystem of EMBL GEMs Devosia enhydra ATCC 23634, a genome-scale metabolic model of Devosia enhydra ATCC 23634. It holds 23 reactions and 11 genes.

- Nicotinamide adenine dinucleotide + 1-Propanol <-> H+ + Nicotinamide adenine dinucleotide - reduced + Propanal in the cytosol. Alcohol dehydrogenase (propanol) (EC 1.1.1.202), encoded by WP_072346879.1.
- (S)-3-Hydroxydodecanoyl-CoA <-> H2O + Trans Dodec 2 enoyl CoA in the cytosol. 3 hydroxyacyl CoA dehydratase  3 hydroxydodecanoyl CoA, encoded by WP_072345309.1.
- Glutaredoxin (oxidized) + 2 Reduced glutathione -> Glutaredoxin (reduced) + Oxidized glutathione in the cytosol. Glutaredoxin reductase (EC 1.8.4.2), encoded by WP_072338578.1 or WP_072344482.1.
- 2 Reduced glutathione + S-Sulfo-L-cysteine <-> L-Cysteine + Oxidized glutathione + H+ + Sulfite in the cytosol. SCYSSL, no gene assigned.
- L-Cysteine + H+ + Nicotinamide adenine dinucleotide phosphate - reduced -> L-Alanine + Hydrogen sulfide + Nicotinamide adenine dinucleotide phosphate in the cytosol. Cysteine lyase (nadph), encoded by WP_084603325.1.
- 0.000215957 10-Formyltetrahydrofolate + 0.497466 L-Alanine + 0.000215957 S-Adenosyl-L-methionine + 0.286451 L-Arginine + 0.233442 L-Asparagine + 0.233442 L-Aspartate + 52.4155 ATP + 0.00504062 Calcium + 0.00504062 Chloride + 0.000557809 Coenzyme A + 9.68419e-05 Co2+ + 0.129292 CTP + 0.000686609 Cu2+ + 0.0886878 L-Cysteine + 0.0253397 DATP + 0.0261638 DCTP + 0.0261638 DGTP + 0.0253397 DTTP + 0.000215957 Flavin adenine dinucleotide oxidized + 0.00650293 Fe2+ + 0.00756142 Fe3+ + 0.254849 L-Glutamine + 0.254849 L-Glutamate + 0.59329 Glycine + 0.208303 GTP + 47.0666 H2O + 0.0917461 L-Histidine + 0.281354 L-Isoleucine + 0.189029 Potassium + 0.436303 L-Leucine + 0.332324 L-Lysine + 0.148832 L-Methionine + 0.00840103 Magnesium + 0.000215957 5,10-Methylenetetrahydrofolate + 0.000669178 Mn2+ + 9.68419e-05 Menaquinol 8 + 0.00177318 Nicotinamide adenine dinucleotide + 0.000432883 Nicotinamide adenine dinucleotide phosphate + 0.179414 L-Phenylalanine + 0.214074 L-Proline + 0.000215957 Pyridoxal 5'-phosphate + 0.000215957 Riboflavin + 0.208977 L-Serine + 0.004201 Sulfate + 0.000215957 5,6,7,8-Tetrahydrofolate + 0.000215957 Thiamine diphosphate + 0.245675 L-Threonine + 0.0550478 L-Tryptophan + 0.133541 L-Tyrosine + 0.0968419 Undecaprenyl-diphospho-N-acetylmuramoyl-(N-acetylglucosamine)-L-ala-D-glu-meso-2,6-diaminopimeloyl-D-ala-D-ala + 0.139553 UTP + 0.409798 L-Valine + 0.000330231 Zinc -> 52.2462 ADP + 52.2462 H+ + 52.242 Phosphate + 0.749462 Diphosphate in the cytosol. Biomass reaction, no gene assigned.
- 8 H+ + Sulfite + 3 Ferredoxin (reduced form 4:2) -> 3 H2O + Hydrogen sulfide + 3 Ferredoxin (oxidized form 4:2) in the cytosol. Sulfite reductase (ferredoxin dependent), no gene assigned.
- H+ + Bicarbonate <-> Carbonic acid in the cytosol. Carboxylic acid dissociation, no gene assigned.
- Acetoacetyl-CoA + H+ + Nicotinamide adenine dinucleotide - reduced <-> Nicotinamide adenine dinucleotide + S 3 Hydroxybutyryl CoA in the cytosol. 3 hydroxyacyl CoA dehydrogenase  acetoacetyl CoA, no gene assigned.
- S 3 Hydroxybutyryl CoA <-> Crotonoyl-CoA + H2O in the cytosol. 3 hydroxyacyl CoA dehydratase  3 hydroxybutanoyl CoA, encoded by WP_072345309.1.
- 2-Hydroxyhepta-2-4-dienedioate <-> 2-Oxohept-3-ene-1,7-dioate in the cytosol. 2-hydroxyhepta-2,4-diene-1,7-dioate isomerase, no gene assigned.
- 5-Formamido-1-(5-phospho-D-ribosyl)imidazole-4-carboxamide -> H2O + IMP in the cytosol. IMP cyclohydrolase (EC 3.5.4.10), encoded by WP_072346623.1.
- (S)-2-Acetolactate + H+ + Nicotinamide adenine dinucleotide phosphate - reduced -> (R)-2,3-Dihydroxy-3-methylbutanoate + Nicotinamide adenine dinucleotide phosphate in the cytosol. Acetohydroxy acid isomeroreductase (EC 1.1.1.86), encoded by WP_072339966.1.
- 3-Oxohexanoyl-CoA + Coenzyme A -> Acetyl-CoA + Butanoyl-CoA in the cytosol. 3-ketoacyl-CoA thiolase (EC 2.3.1.9), encoded by WP_072341094.1.
- 3-Oxooctanoyl-CoA + Coenzyme A -> Acetyl-CoA + Hexanoyl-CoA (n-C6:0CoA) in the cytosol. 3-ketoacyl-CoA thiolase (EC 2.3.1.9), encoded by WP_072341094.1.
- 3-Oxodecanoyl-CoA + Coenzyme A -> Acetyl-CoA + Octanoyl-CoA (n-C8:0CoA) in the cytosol. 3-ketoacyl-CoA thiolase (EC 2.3.1.9), encoded by WP_072341094.1.
- 3-Oxododecanoyl-CoA + Coenzyme A -> Acetyl-CoA + Decanoyl-CoA (n-C10:0CoA) in the cytosol. 3-ketoacyl-CoA thiolase (EC 2.3.1.9), encoded by WP_072341094.1.
- 3-Oxotetradecanoyl-CoA + Coenzyme A -> Acetyl-CoA + Dodecanoyl-CoA (n-C12:0CoA) in the cytosol. 3-ketoacyl-CoA thiolase (EC 2.3.1.9), encoded by WP_072341094.1.
- 3-Oxohexadecanoyl-CoA + Coenzyme A -> Acetyl-CoA + Tetradecanoyl-CoA (n-C14:0CoA) in the cytosol. 3-ketoacyl-CoA thiolase (EC 2.3.1.9), encoded by WP_072341094.1.
- Nicotinate D-ribonucleotide + Diphosphate <-> H+ + Nicotinate + 5-Phospho-alpha-D-ribose 1-diphosphate in the cytosol. Nicotinate phosphoribosyltransferase, no gene assigned.
- D-Glucosamine 6-phosphate -> D-Glucosamine 1-phosphate in the cytosol. Phosphoglucosamine mutase (EC 5.4.2.10), encoded by WP_072341480.1.
- 3-Phospho-D-glyceroyl phosphate + ADP <-> 3-Phospho-D-glycerate + ATP in the cytosol. Phosphoglycerate kinase, encoded by WP_072341004.1.
- L-Glutamate + N-Succinyl-2-L-amino-6-oxoheptanedioate -> 2-Oxoglutarate + N-Succinyl-LL-2,6-diaminoheptanedioate in the cytosol. Succinyldiaminopimelate transaminase (EC 2.6.1.17), encoded by WP_072345769.1.

Genes: WP_072346879.1, WP_084603325.1, WP_072345309.1, WP_072338578.1, WP_072344482.1, WP_072346623.1, WP_072339966.1, WP_072341094.1, WP_072341480.1, WP_072341004.1, WP_072345769.1